D-glycero-D-manno-heptose 7-phosphate biosynthesis in Hippea maritima DSM 10411

Class: Carbohydrate biosynthesis. Proteins placed by automatic annotation (unreviewed entries).

Sub-pathway: D-glycero-alpha-D-manno-heptose 7-phosphate and D-glycero-beta-D-manno-heptose 7-phosphate from sedoheptulose 7-phosphate
Step 1 of 1: D-sedoheptulose-7-phosphate isomerase (EC 5.3.1.28). Genes: gmhA (Hipma_1477, F2LTQ7), gmhA (Hipma_1692, F2LUP4)
  2 D-sedoheptulose 7-phosphate = D-glycero-alpha-D-manno-heptose 7-phosphate + D-glycero-beta-D-manno-heptose 7-phosphate [RHEA:27489]
